Organism: Rattus rattus
Source: Rat Genome Database Pathway Ontology annotations
Evidence codes: ISO sequence orthology

Genes annotated directly: ISO from SMPDB (29):
- Abat (4-aminobutyrate aminotransferase)
- Acaa2 (acetyl-CoA acyltransferase 2)
- Acad8 (acyl-CoA dehydrogenase family member 8)
- Acadm (acyl-CoA dehydrogenase medium chain)
- Acads (acyl-CoA dehydrogenase short chain)
- Acadsb (acyl-CoA dehydrogenase short/branched chain)
- Acat1 (acetyl-CoA acetyltransferase 1)
- Aldh2 (aldehyde dehydrogenase 2 family member)
- Aldh6a1 (aldehyde dehydrogenase 6 family member A1)
- Auh (AU RNA binding methylglutaconyl-CoA hydratase)
- Bcat1 (branched chain amino acid transaminase 1)
- Bckdha (branched chain keto acid dehydrogenase E1 subunit alpha)
- Bckdhb (branched chain keto acid dehydrogenase E1 subunit beta)
- Dbt (dihydrolipoamide branched chain transacylase E2)
- Dld (dihydrolipoamide dehydrogenase)
- Echs1 (enoyl-CoA hydratase, short chain 1)
- Hibadh (3-hydroxyisobutyrate dehydrogenase)
- Hibch (3-hydroxyisobutyryl-CoA hydrolase)
- Hmgcl (3-hydroxy-3-methylglutaryl-CoA lyase)
- Hmgcs2 (3-hydroxy-3-methylglutaryl-CoA synthase 2)
- Hsd17b10 (hydroxysteroid 17-beta dehydrogenase 10)
- Ivd (isovaleryl-CoA dehydrogenase)
- Mccc1 (methylcrotonyl-CoA carboxylase subunit 1)
- Mccc2 (methylcrotonyl-CoA carboxylase subunit 2)
- Mcee (methylmalonyl-CoA epimerase)
- Mmut (methylmalonyl-CoA mutase)
- Oxct1 (3-oxoacid CoA-transferase 1)
- Pcca (propionyl-CoA carboxylase subunit alpha)
- Pccb (propionyl-CoA carboxylase subunit beta)

Pathway: isobutyryl-CoA dehydrogenase deficiency pathway
A condition resulting from impaired amino acid metabolism.
Identifier: PW:0001875
Parent terms: is a inborn error of amino acid metabolism pathway
